Kluyveromyces_marxianus (Yeast-Species-GEMs, models): Reactions with no subsystem (part 4 of 10)
Organism: Kluyveromyces marxianus
1874 reactions and 395 genes.

reaction | equation | compartment | EC | gene rule | PMID
r_3795: diglyceride (1-18:0, 2-18:1) transport, ER membrane-Golgi membrane | diglyceride (1-18:0, 2-18:1) [endoplasmic reticulum membrane] <-> diglyceride (1-18:0, 2-18:1) [Golgi membrane] | several | - | - | -
r_3451: IPC synthase (PI (1-18:1, 2-18:1) ceramide-2' (C24)) | ceramide-2' (C24) [Golgi] + 1-phosphatidyl-1D-myo-inositol (1-18:1, 2-18:1) [Golgi membrane] -> inositol-P-ceramide B' (C24) [Golgi] + diglyceride (1-18:1, 2-18:1) [Golgi membrane] | several | 2.-.-.- | KEI1 and AUR1 | -
r_3796: diglyceride (1-18:1, 2-18:1) transport, ER membrane-Golgi membrane | diglyceride (1-18:1, 2-18:1) [endoplasmic reticulum membrane] <-> diglyceride (1-18:1, 2-18:1) [Golgi membrane] | several | - | - | -
r_4070: ceramide-2' (C24) [Golgi] SLIME rxn | ceramide-2' (C24) [Golgi] -> 0.668141 ceramide backbone [Golgi] + 0.284483 C18:0 chain [cytoplasm] + 0.368644 C24:0 chain [cytoplasm] | several | - | - | -
r_4051: ceramide transport | ceramide backbone [Golgi] -> ceramide backbone [cytoplasm] | several | - | - | -
r_1677: ceramide transport | ceramide-2 (C24) [Golgi] <-> ceramide-2 (C24) [endoplasmic reticulum] | several | - | - | -
r_0267: ceramide-3 synthase (24C) | ceramide-2 (C24) + H+ + NADPH + oxygen -> ceramide-3 (C24) + H2O + NADP(+) | endoplasmic reticulum | 1.-.-.- | SCS7 | -
r_0269: ceramide-4 synthase (24C) | ceramide-3 (C24) + H+ + NADPH + oxygen -> ceramide-4 (C24) + H2O + NADP(+) | endoplasmic reticulum | 1.-.-.- | SCS7 | -
r_1678: ceramide transport | ceramide-4 (C24) [Golgi] <-> ceramide-4 (C24) [endoplasmic reticulum] | several | - | - | -
r_1123: ceramide-3 (Phytosphingosine:n-C24:0OH) transport | ceramide-3 (C24) [endoplasmic reticulum] <-> ceramide-3 (C24) [Golgi] | several | - | - | -
r_3476: IPC synthase (PI (1-16:0, 2-16:1) ceramide-3 (C24)) | ceramide-3 (C24) [Golgi] + 1-phosphatidyl-1D-myo-inositol (1-16:0, 2-16:1) [Golgi membrane] -> inositol-P-ceramide C (C24) [Golgi] + diglyceride (1-16:0, 2-16:1) [Golgi membrane] | several | 2.-.-.- | KEI1 and AUR1 | -
r_1451: inositol-P-ceramide C (C24) [Golgi] SLIME rxn | inositol-P-ceramide C (C24) [Golgi] -> 0.926263 inositol-P-ceramide backbone [Golgi] + 0.284483 C18:0 chain [cytoplasm] + 0.368644 C24:0 chain [cytoplasm] | several | - | - | -
r_1854: IPC transport | inositol-P-ceramide C (C24) [Golgi] <-> inositol-P-ceramide C (C24) [endoplasmic reticulum] | several | - | - | -
r_3477: IPC synthase (PI (1-16:1, 2-16:1) ceramide-3 (C24)) | ceramide-3 (C24) [Golgi] + 1-phosphatidyl-1D-myo-inositol (1-16:1, 2-16:1) [Golgi membrane] -> inositol-P-ceramide C (C24) [Golgi] + diglyceride (1-16:1, 2-16:1) [Golgi membrane] | several | 2.-.-.- | KEI1 and AUR1 | -
r_3478: IPC synthase (PI (1-18:0, 2-16:1) ceramide-3 (C24)) | ceramide-3 (C24) [Golgi] + 1-phosphatidyl-1D-myo-inositol (1-18:0, 2-16:1) [Golgi membrane] -> inositol-P-ceramide C (C24) [Golgi] + diglyceride (1-18:0, 2-16:1) [Golgi membrane] | several | 2.-.-.- | KEI1 and AUR1 | -
r_3479: IPC synthase (PI (1-18:1, 2-16:1) ceramide-3 (C24)) | ceramide-3 (C24) [Golgi] + 1-phosphatidyl-1D-myo-inositol (1-18:1, 2-16:1) [Golgi membrane] -> inositol-P-ceramide C (C24) [Golgi] + diglyceride (1-18:1, 2-16:1) [Golgi membrane] | several | 2.-.-.- | KEI1 and AUR1 | -
r_3480: IPC synthase (PI (1-16:0, 2-18:1) ceramide-3 (C24)) | ceramide-3 (C24) [Golgi] + 1-phosphatidyl-1D-myo-inositol (1-16:0, 2-18:1) [Golgi membrane] -> inositol-P-ceramide C (C24) [Golgi] + diglyceride (1-16:0, 2-18:1) [Golgi membrane] | several | 2.-.-.- | KEI1 and AUR1 | -
r_3481: IPC synthase (PI (1-16:1, 2-18:1) ceramide-3 (C24)) | ceramide-3 (C24) [Golgi] + 1-phosphatidyl-1D-myo-inositol (1-16:1, 2-18:1) [Golgi membrane] -> inositol-P-ceramide C (C24) [Golgi] + diglyceride (1-16:1, 2-18:1) [Golgi membrane] | several | 2.-.-.- | KEI1 and AUR1 | -
r_3482: IPC synthase (PI (1-18:0, 2-18:1) ceramide-3 (C24)) | ceramide-3 (C24) [Golgi] + 1-phosphatidyl-1D-myo-inositol (1-18:0, 2-18:1) [Golgi membrane] -> inositol-P-ceramide C (C24) [Golgi] + diglyceride (1-18:0, 2-18:1) [Golgi membrane] | several | 2.-.-.- | KEI1 and AUR1 | -
r_3483: IPC synthase (PI (1-18:1, 2-18:1) ceramide-3 (C24)) | ceramide-3 (C24) [Golgi] + 1-phosphatidyl-1D-myo-inositol (1-18:1, 2-18:1) [Golgi membrane] -> inositol-P-ceramide C (C24) [Golgi] + diglyceride (1-18:1, 2-18:1) [Golgi membrane] | several | 2.-.-.- | KEI1 and AUR1 | -
r_4072: ceramide-3 (C24) [Golgi] SLIME rxn | ceramide-3 (C24) [Golgi] -> 0.684141 ceramide backbone [Golgi] + 0.284483 C18:0 chain [cytoplasm] + 0.368644 C24:0 chain [cytoplasm] | several | - | - | -
r_1679: ceramide transport | ceramide-1 (C26) [Golgi] <-> ceramide-1 (C26) [endoplasmic reticulum] | several | - | - | -
r_0262: ceramide-1 hydroxylase (26C) | ceramide-1 (C26) + H+ + NADPH + oxygen -> ceramide-2' (C26) + H2O + NADP(+) | endoplasmic reticulum | 1.-.-.- | SCS7 | -
r_1122: ceramide-2' (sphinganine:n-C26:0OH) transport | ceramide-2' (C26) [endoplasmic reticulum] <-> ceramide-2' (C26) [Golgi] | several | - | - | -
r_3452: IPC synthase (PI (1-16:0, 2-16:1) ceramide-2' (C26)) | ceramide-2' (C26) [Golgi] + 1-phosphatidyl-1D-myo-inositol (1-16:0, 2-16:1) [Golgi membrane] -> inositol-P-ceramide B' (C26) [Golgi] + diglyceride (1-16:0, 2-16:1) [Golgi membrane] | several | 2.-.-.- | KEI1 and AUR1 | -
r_1450: inositol-P-ceramide B' (C26) [Golgi] SLIME rxn | inositol-P-ceramide B' (C26) [Golgi] -> 0.938317 inositol-P-ceramide backbone [Golgi] + 0.284483 C18:0 chain [cytoplasm] + 0.396698 C26:0 chain [cytoplasm] | several | - | - | -
r_1858: IPC transport | inositol-P-ceramide B' (C26) [Golgi] <-> inositol-P-ceramide B' (C26) [endoplasmic reticulum] | several | - | - | -
r_3453: IPC synthase (PI (1-16:1, 2-16:1) ceramide-2' (C26)) | ceramide-2' (C26) [Golgi] + 1-phosphatidyl-1D-myo-inositol (1-16:1, 2-16:1) [Golgi membrane] -> inositol-P-ceramide B' (C26) [Golgi] + diglyceride (1-16:1, 2-16:1) [Golgi membrane] | several | 2.-.-.- | KEI1 and AUR1 | -
r_3454: IPC synthase (PI (1-18:0, 2-16:1) ceramide-2' (C26)) | ceramide-2' (C26) [Golgi] + 1-phosphatidyl-1D-myo-inositol (1-18:0, 2-16:1) [Golgi membrane] -> inositol-P-ceramide B' (C26) [Golgi] + diglyceride (1-18:0, 2-16:1) [Golgi membrane] | several | 2.-.-.- | KEI1 and AUR1 | -
r_3455: IPC synthase (PI (1-18:1, 2-16:1) ceramide-2' (C26)) | ceramide-2' (C26) [Golgi] + 1-phosphatidyl-1D-myo-inositol (1-18:1, 2-16:1) [Golgi membrane] -> inositol-P-ceramide B' (C26) [Golgi] + diglyceride (1-18:1, 2-16:1) [Golgi membrane] | several | 2.-.-.- | KEI1 and AUR1 | -
r_3456: IPC synthase (PI (1-16:0, 2-18:1) ceramide-2' (C26)) | ceramide-2' (C26) [Golgi] + 1-phosphatidyl-1D-myo-inositol (1-16:0, 2-18:1) [Golgi membrane] -> inositol-P-ceramide B' (C26) [Golgi] + diglyceride (1-16:0, 2-18:1) [Golgi membrane] | several | 2.-.-.- | KEI1 and AUR1 | -
r_3457: IPC synthase (PI (1-16:1, 2-18:1) ceramide-2' (C26)) | ceramide-2' (C26) [Golgi] + 1-phosphatidyl-1D-myo-inositol (1-16:1, 2-18:1) [Golgi membrane] -> inositol-P-ceramide B' (C26) [Golgi] + diglyceride (1-16:1, 2-18:1) [Golgi membrane] | several | 2.-.-.- | KEI1 and AUR1 | -
r_3458: IPC synthase (PI (1-18:0, 2-18:1) ceramide-2' (C26)) | ceramide-2' (C26) [Golgi] + 1-phosphatidyl-1D-myo-inositol (1-18:0, 2-18:1) [Golgi membrane] -> inositol-P-ceramide B' (C26) [Golgi] + diglyceride (1-18:0, 2-18:1) [Golgi membrane] | several | 2.-.-.- | KEI1 and AUR1 | -
r_3459: IPC synthase (PI (1-18:1, 2-18:1) ceramide-2' (C26)) | ceramide-2' (C26) [Golgi] + 1-phosphatidyl-1D-myo-inositol (1-18:1, 2-18:1) [Golgi membrane] -> inositol-P-ceramide B' (C26) [Golgi] + diglyceride (1-18:1, 2-18:1) [Golgi membrane] | several | 2.-.-.- | KEI1 and AUR1 | -
r_4071: ceramide-2' (C26) [Golgi] SLIME rxn | ceramide-2' (C26) [Golgi] -> 0.696195 ceramide backbone [Golgi] + 0.284483 C18:0 chain [cytoplasm] + 0.396698 C26:0 chain [cytoplasm] | several | - | - | -
r_1680: ceramide transport | ceramide-2 (C26) [Golgi] <-> ceramide-2 (C26) [endoplasmic reticulum] | several | - | - | -
r_0268: ceramide-3 synthase (26C) | ceramide-2 (C26) + H+ + NADPH + oxygen -> ceramide-3 (C26) + H2O + NADP(+) | endoplasmic reticulum | 1.-.-.- | SCS7 | -
r_0270: ceramide-4 synthase (26C) | ceramide-3 (C26) + H+ + NADPH + oxygen -> ceramide-4 (C26) + H2O + NADP(+) | endoplasmic reticulum | 1.-.-.- | SCS7 | -
r_1681: ceramide transport | ceramide-4 (C26) [Golgi] <-> ceramide-4 (C26) [endoplasmic reticulum] | several | - | - | -
r_1124: ceramide-3 (Phytosphingosine:n-C26:0OH) transport | ceramide-3 (C26) [endoplasmic reticulum] <-> ceramide-3 (C26) [Golgi] | several | - | - | -
r_3484: IPC synthase (PI (1-16:0, 2-16:1) ceramide-3 (C26)) | ceramide-3 (C26) [Golgi] + 1-phosphatidyl-1D-myo-inositol (1-16:0, 2-16:1) [Golgi membrane] -> inositol-P-ceramide C (C26) [Golgi] + diglyceride (1-16:0, 2-16:1) [Golgi membrane] | several | 2.-.-.- | KEI1 and AUR1 | -
r_1452: inositol-P-ceramide C (C26) [Golgi] SLIME rxn | inositol-P-ceramide C (C26) [Golgi] -> 0.954317 inositol-P-ceramide backbone [Golgi] + 0.284483 C18:0 chain [cytoplasm] + 0.396698 C26:0 chain [cytoplasm] | several | - | - | -
r_1859: IPC transport | inositol-P-ceramide C (C26) [Golgi] <-> inositol-P-ceramide C (C26) [endoplasmic reticulum] | several | - | - | -
r_3485: IPC synthase (PI (1-16:1, 2-16:1) ceramide-3 (C26)) | ceramide-3 (C26) [Golgi] + 1-phosphatidyl-1D-myo-inositol (1-16:1, 2-16:1) [Golgi membrane] -> inositol-P-ceramide C (C26) [Golgi] + diglyceride (1-16:1, 2-16:1) [Golgi membrane] | several | 2.-.-.- | KEI1 and AUR1 | -
r_3486: IPC synthase (PI (1-18:0, 2-16:1) ceramide-3 (C26)) | ceramide-3 (C26) [Golgi] + 1-phosphatidyl-1D-myo-inositol (1-18:0, 2-16:1) [Golgi membrane] -> inositol-P-ceramide C (C26) [Golgi] + diglyceride (1-18:0, 2-16:1) [Golgi membrane] | several | 2.-.-.- | KEI1 and AUR1 | -
r_3487: IPC synthase (PI (1-18:1, 2-16:1) ceramide-3 (C26)) | ceramide-3 (C26) [Golgi] + 1-phosphatidyl-1D-myo-inositol (1-18:1, 2-16:1) [Golgi membrane] -> inositol-P-ceramide C (C26) [Golgi] + diglyceride (1-18:1, 2-16:1) [Golgi membrane] | several | 2.-.-.- | KEI1 and AUR1 | -
r_3488: IPC synthase (PI (1-16:0, 2-18:1) ceramide-3 (C26)) | ceramide-3 (C26) [Golgi] + 1-phosphatidyl-1D-myo-inositol (1-16:0, 2-18:1) [Golgi membrane] -> inositol-P-ceramide C (C26) [Golgi] + diglyceride (1-16:0, 2-18:1) [Golgi membrane] | several | 2.-.-.- | KEI1 and AUR1 | -
r_3489: IPC synthase (PI (1-16:1, 2-18:1) ceramide-3 (C26)) | ceramide-3 (C26) [Golgi] + 1-phosphatidyl-1D-myo-inositol (1-16:1, 2-18:1) [Golgi membrane] -> inositol-P-ceramide C (C26) [Golgi] + diglyceride (1-16:1, 2-18:1) [Golgi membrane] | several | 2.-.-.- | KEI1 and AUR1 | -
r_3490: IPC synthase (PI (1-18:0, 2-18:1) ceramide-3 (C26)) | ceramide-3 (C26) [Golgi] + 1-phosphatidyl-1D-myo-inositol (1-18:0, 2-18:1) [Golgi membrane] -> inositol-P-ceramide C (C26) [Golgi] + diglyceride (1-18:0, 2-18:1) [Golgi membrane] | several | 2.-.-.- | KEI1 and AUR1 | -
r_3491: IPC synthase (PI (1-18:1, 2-18:1) ceramide-3 (C26)) | ceramide-3 (C26) [Golgi] + 1-phosphatidyl-1D-myo-inositol (1-18:1, 2-18:1) [Golgi membrane] -> inositol-P-ceramide C (C26) [Golgi] + diglyceride (1-18:1, 2-18:1) [Golgi membrane] | several | 2.-.-.- | KEI1 and AUR1 | -
r_4073: ceramide-3 (C26) [Golgi] SLIME rxn | ceramide-3 (C26) [Golgi] -> 0.712194 ceramide backbone [Golgi] + 0.284483 C18:0 chain [cytoplasm] + 0.396698 C26:0 chain [cytoplasm] | several | - | - | -
r_1684: choline transport | choline [cell envelope] <-> choline [cytoplasm] | several | - | HNM1 or PNS1 | -
r_4332: Protein PNS1 (pH nine-sensitive protein 1) | choline [cytoplasm] <-> choline [extracellular] | several | - | PNS1 | -
r_1125: choline transport | choline [extracellular] + H+ [extracellular] -> choline [cytoplasm] + H+ [cytoplasm] | several | - | HNM1 | -
r_1685: chorismate pyruvate lyase | chorismate -> 4-hydroxybenzoate + pyruvate | cytoplasm | - | - | -
r_1690: CMP nucleosidase | CMP + H2O -> cytosine + ribose-5-phosphate | cytoplasm | - | - | -
r_1691: CO2 transport | CO2 [cytoplasm] <-> CO2 [endoplasmic reticulum] | several | - | - | -
r_1694: CO2 transport | CO2 [nucleus] <-> CO2 [cytoplasm] | several | - | - | -
r_1695: CO2 transport | CO2 [cytoplasm] <-> CO2 [peroxisome] | several | - | - | -
r_1696: CO2 transport | CO2 [cytoplasm] <-> CO2 [mitochondrion] | several | - | - | -
r_1697: CO2 transport | CO2 [cytoplasm] <-> CO2 [extracellular] | several | - | - | -
r_1698: coenzyme A transport | CoA [cytoplasm] <-> CoA [endoplasmic reticulum] | several | - | - | -
r_1699: coenzyme A transport | CoA [cytoplasm] <-> CoA [nucleus] | several | - | - | -
r_1700: coenzyme A transport | CoA [peroxisome] <-> CoA [cytoplasm] | several | - | - | -
r_1703: cytidylate kinase (CMP) | ATP + CMP -> ADP + CDP | cytoplasm | - | - | -
r_1675: CDP transport | CDP [cytoplasm] <-> CDP [nucleus] | several | - | - | -
r_3539: CDP transport, cytoplasm-ER membrane | CDP [cytoplasm] <-> CDP [endoplasmic reticulum membrane] | several | - | - | -
r_1704: cytidylate kinase (dCMP) | ATP + dCMP <-> ADP + dCDP | cytoplasm | - | - | -
r_1721: dCDP transport | dCDP [cytoplasm] <-> dCDP [nucleus] | several | - | - | -
r_1707: D-arabinose transport | D-arabinose [extracellular] <-> D-arabinose [cytoplasm] | several | - | HXT7 or HXT4 | -
r_0320: D-arabinose 1-dehydrogenase (NAD) | D-arabinose + NAD -> D-arabinono-1,4-lactone + H+ + NADH | cytoplasm | 1.1.1.116 | ARA2 | -
r_4491: arabinose reductase (D-arabinose) | D-arabinose + H+ + NADPH -> NADP(+) + D-arabinitol | cytoplasm | - | - | -
r_4492: D-arabinitol:NAT 4-oxidoreductase | NAD + D-arabinitol -> D-xylulose + H+ + NADH | cytoplasm | 1.1.1.11 | - | -
r_4692: D-arabinitol:D+ 2-oxidoreductase (D-ribulose-forming) | NAD + D-arabinitol <-> H+ + NADH + D-ribulose | cytoplasm | 1.1.1.250 | W0T444_KLUMD | -
r_1708: D-erythrose 4-phosphate transport | D-erythrose 4-phosphate [cytoplasm] <-> D-erythrose 4-phosphate [mitochondrion] | several | - | - | -
r_1713: D-glucosamine 6-phosphate uniport | alpha-D-glucosamine 6-phosphate [extracellular] <-> alpha-D-glucosamine 6-phosphate [cytoplasm] | several | - | - | -
r_0465: glucosamine-6-phosphate deaminase | alpha-D-glucosamine 6-phosphate + H2O -> ammonium + D-fructose 6-phosphate | cytoplasm | - | - | -
r_4394: D-tagatose 6-phosphate 4-epimerase | D-tagatofuranose 6-phosphate <-> D-fructose 6-phosphate | cytoplasm | - | - | -
r_1719: D-xylose transport | D-xylose [extracellular] <-> D-xylose [cytoplasm] | several | - | HXT4 | -
r_1722: ATP deamination | ATP + H+ + H2O -> ammonium + ITP | cytoplasm | - | - | -
r_1724: ADP deamination | ADP + H+ + H2O -> ammonium + IDP | cytoplasm | - | - | -
r_1726: deamino-NAD+ diffusion | deamido-NAD(+) [cytoplasm] <-> deamido-NAD(+) [nucleus] | several | - | - | -
r_1728: deoxyadenosine transport | 2'-deoxyadenosine [extracellular] -> 2'-deoxyadenosine [cytoplasm] | several | - | - | -
r_1731: deoxycytidine transport | deoxycytidine [extracellular] -> deoxycytidine [cytoplasm] | several | - | - | -
r_1732: deoxyguanosine transport | 2'-deoxyguanosine [extracellular] -> 2'-deoxyguanosine [cytoplasm] | several | - | - | -
r_1733: deoxyinosine transport | 2'-deoxyinosine [extracellular] -> 2'-deoxyinosine [cytoplasm] | several | - | - | -
r_1735: deoxyuridine transport | 2'-deoxyuridine [extracellular] -> 2'-deoxyuridine [cytoplasm] | several | - | FUI1 | -
r_1734: deoxyuridine kinase (ATP:deoxyuridine) | 2'-deoxyuridine + ATP -> ADP + dUMP + H+ | cytoplasm | - | - | -
r_1618: 5'-nucleotidase (dUMP) | dUMP + H2O -> 2'-deoxyuridine + phosphate | cytoplasm | - | - | -
r_1752: dUMP transport | dUMP [cytoplasm] <-> dUMP [nucleus] | several | - | - | -
r_1736: dephospho-CoA kinase | 3'-dephospho-CoA + ATP -> ADP + CoA + H+ | cytoplasm | - | - | -
r_1743: dihydrofolate transport | dihydrofolic acid [cytoplasm] <-> dihydrofolic acid [mitochondrion] | several | - | - | -
r_1744: dihydroneopterin triphosphate pyrophosphatase | 7,8-dihydroneopterin 3'-triphosphate + H2O -> 7,8-dihydroneopterin 3'-phosphate + diphosphate + H+ | cytoplasm | - | - | -
r_0348: dihydroneopterin monophosphate dephosphorylase | 7,8-dihydroneopterin 3'-phosphate + H2O -> 7,8-dihydroneopterin + phosphate | cytoplasm | 3.6.-.- | GET3 | -
r_1738: dhnpt transport | 7,8-dihydroneopterin [cytoplasm] <-> 7,8-dihydroneopterin [mitochondrion] | several | - | - | -
r_1745: dihydropteroate transport | 7,8-dihydropteroate [cytoplasm] <-> 7,8-dihydropteroate [mitochondrion] | several | - | - | -
r_1746: dihydroxyacetone phosphate transport | dihydroxyacetone phosphate [mitochondrion] <-> dihydroxyacetone phosphate [cytoplasm] | several | - | - | -
r_1936: methylglyoxal synthase | dihydroxyacetone phosphate -> methylglyoxal + phosphate | cytoplasm | - | - | -
r_3535: dihydroxyacetone phosphate transport, cytoplasm-ER membrane | dihydroxyacetone phosphate [cytoplasm] <-> dihydroxyacetone phosphate [endoplasmic reticulum membrane] | several | - | - | -
r_3582: dihydroxyacetone phosphate transport, cytoplasm-lipid particle | dihydroxyacetone phosphate [cytoplasm] <-> dihydroxyacetone phosphate [lipid particle] | several | - | - | -
r_1747: diphosphate transport | diphosphate [cytoplasm] <-> diphosphate [peroxisome] | several | - | - | -
r_1748: dolichol phosphate transport | dolichyl phosphate [cytoplasm] <-> dolichyl phosphate [endoplasmic reticulum] | several | - | - | -
r_4250: Dolichyl-diphosphate phosphohydrolase | H2O + Dolichyl diphosphate <-> dolichyl phosphate + phosphate | endoplasmic reticulum | 3.6.1.43 | CAX4 | -
r_4253: dolichyl beta-D-glucosyl phosphate:D-Glc-alpha-(1->3)-D-Glc-alpha-(1->3)-D-Man-alpha-(1->2)-D-Man-alpha-(1->2)-D-Man-alpha-(1->3)-[D-Man-alpha-(1->2)-D-Man-alpha-(1->3)-[D-Man-alpha-(1->2)-D-Man-alpha-(1->6)]-D-Man-alpha-(1->6)]-D-Man-beta-(1->4)-D-GlcNAc-beta-(1->4)-D-GlcNAc-diphosphodolichol alpha-1,2-glucosyltransferase | Dolichyl beta-D-glucosyl phosphate + G10599 <-> dolichyl phosphate + H+ + G00008 | endoplasmic reticulum | 2.4.1.256 | DIE2 | -
r_4313: Alpha-1,2-mannosyltransferase ALG9 (EC 2.4.1.259) (EC 2.4.1.261) (Asparagine-linked glycosylation protein 9) (Dol-P-Man:Man(6)GlcNAc(2)-PP-Dol alpha-1,2-mannosyltransferase) (Dol-P-Man:Man(8)GlcNAc(2)-PP-Dol alpha-1,2-mannosyltransferase) | dolichyl D-mannosyl phosphate + G10595 <-> dolichyl phosphate + H+ + G10596 | endoplasmic reticulum | 2.4.1.259, 2.4.1.261 | ALG9 | -
r_4314: Alpha-1,2-mannosyltransferase ALG9 (EC 2.4.1.259) (EC 2.4.1.261) (Asparagine-linked glycosylation protein 9) (Dol-P-Man:Man(6)GlcNAc(2)-PP-Dol alpha-1,2-mannosyltransferase) (Dol-P-Man:Man(8)GlcNAc(2)-PP-Dol alpha-1,2-mannosyltransferase) | dolichyl D-mannosyl phosphate + G10597 <-> dolichyl phosphate + G00007 | endoplasmic reticulum | 2.4.1.259, 2.4.1.261 | ALG9 | -
r_4316: Dol-P-Man:Man(7)GlcNAc(2)-PP-Dol alpha-1,6-mannosyltransferase (EC 2.4.1.260) (Asparagine-linked glycosylation protein 12) (Dolichyl-P-Man:Man(7)GlcNAc(2)-PP-dolichyl-alpha-1,6-mannosyltransferase) (Extracellular mutant protein 39) (Mannosyltransferase ALG12) | dolichyl D-mannosyl phosphate + G10596 <-> dolichyl phosphate + G10597 | endoplasmic reticulum | 2.4.1.260 | ALG12 | -
r_4320: dolichyl beta-D-glucosyl phosphate:D-Man-alpha-(1->2)-D-Man-alpha-(1->2)-D-Man-alpha-(1->3)-[D-Man-alpha-(1->2)-D-Man-alpha-(1->3)-[D-Man-alpha-(1->2)-D-Man-alpha-(1->6)]-D-Man-alpha-(1->6)]-D-Man-beta-(1->4)-D-GlcNAc-beta-(1->4)-D-GlcNAc-diphosphodolichol alpha-1,3-glucosyltransferase | Dolichyl beta-D-glucosyl phosphate + G00007 <-> dolichyl phosphate + H+ + G10598 | endoplasmic reticulum | 2.4.1.267 | ALG6 | -
r_4321: dolichyl beta-D-glucosyl phosphate:D-Glc-alpha-(1->3)-D-Man-alpha-(1->2)-D-Man-alpha-(1->2)-D-Man-alpha-(1->3)-[D-Man-alpha-(1->2)-D-Man-alpha-(1->3)-[D-Man-alpha-(1->2)-D-Man-alpha-(1->6)]-D-Man-alpha-(1->6)]-D-Man-beta-(1->4)-D-GlcNAc-beta-(1->4)-D-GlcNAc-diphosphodolichol alpha-1,3-glucosyltransferase | Dolichyl beta-D-glucosyl phosphate + G10598 <-> dolichyl phosphate + H+ + G10599 | endoplasmic reticulum | 2.4.1.265 | ALG8 | -
r_4322: GPI mannosyltransferase 4 (EC 2.4.1.-) (GPI mannosyltransferase IV) (GPI-MT-IV) | dolichyl D-mannosyl phosphate + G00149 <-> dolichyl phosphate + H+ + G00140 | endoplasmic reticulum | 2.4.1.- | SMP3 | -
r_4328: UDPglucose:dolichyl-phosphate beta-D-glucosyltransferase | dolichyl phosphate + UDP-D-glucose <-> UDP + Dolichyl beta-D-glucosyl phosphate | endoplasmic reticulum | 2.4.1.117 | ALG5 | -
r_4240: Dolichyl-diphosphooligosaccharide--protein glycosyltransferase subunit STT3 (Oligosaccharyl transferase subunit STT3) (EC 2.4.99.18) | Protein asparagine + G00008 <-> H+ + Dolichyl diphosphate + G00009 | endoplasmic reticulum | 2.4.99.18 | STT3 | -
r_4241: Mannosyl-oligosaccharide glucosidase (EC 3.2.1.106) (Processing A-glucosidase I) (Glucosidase I) | H2O + G00009 <-> G00171 + D-glucose | endoplasmic reticulum | 3.2.1.106 | CWH41 | -
r_4165: Glucosidase 2 subunit alpha (EC 3.2.1.84) (Alpha-glucosidase II subunit alpha) (Glucosidase II subunit alpha) (Reversal of TOR2 lethality protein 2) | H2O + G00171 <-> D-glucose + G00010 | endoplasmic reticulum | 3.2.1.84 | ROT2 | -
r_4166: Glucosidase 2 subunit alpha (EC 3.2.1.84) (Alpha-glucosidase II subunit alpha) (Glucosidase II subunit alpha) (Reversal of TOR2 lethality protein 2) | H2O + G00010 <-> D-glucose + G00011 | endoplasmic reticulum | 3.2.1.84 | ROT2 | -
r_4271: Endoplasmic reticulum mannosyl-oligosaccharide 1,2-alpha-mannosidase (EC 3.2.1.113) (ER alpha-1,2-mannosidase) (Man(9)-alpha-mannosidase) | 4 H2O + G00011 <-> G00012 + 4 D-mannose | endoplasmic reticulum | 3.2.1.113, 3.2.1.- | MNS1 or MNL2 | -
r_4272: alpha 1,2-mannosyloligosaccharide alpha-D-mannohydrolase | H2O + G00011 <-> G10694 + D-mannose | endoplasmic reticulum | 3.2.1.113, 3.2.1.- | MNS1 or MNL2 | -
r_4242: Initiation-specific alpha-1,6-mannosyltransferase (EC 2.4.1.232) (Outer chain elongation protein 1) | GDP-alpha-D-mannose + G10694 <-> H+ + GDP + G01813 | endoplasmic reticulum | 2.4.1.232 | OCH1 | -
r_1750: dTTP uniport | dTTP [extracellular] <-> dTTP [cytoplasm] | several | - | - | -
r_4268: dTTP diphosphohydrolase | dTTP + H2O -> diphosphate + dTMP + H+ | cytoplasm | 3.6.1.9 | HAM1 | -
r_1617: 5'-nucleotidase (dTMP) | dTMP + H2O -> phosphate + thymidine | cytoplasm | - | - | -
r_2074: thymidine kinase (ATP:thymidine) | ATP + thymidine -> ADP + dTMP + H+ | cytoplasm | - | - | -
r_2075: thymidine transport | thymidine [extracellular] <-> thymidine [cytoplasm] | several | - | - | -
r_1751: dUDP diffusion | dUDP [cytoplasm] <-> dUDP [nucleus] | several | - | - | -
r_1766: farnesyl diphosphate transport | farnesyl diphosphate [cytoplasm] <-> farnesyl diphosphate [mitochondrion] | several | - | - | -
r_1777: myristate (n-C14:0) transport | myristate [extracellular] <-> myristate [cytoplasm] | several | - | - | -
r_1772: fatty acid transport | myristate [cytoplasm] <-> myristate [peroxisome] | several | - | PXA2 and PXA1 | -
r_3509: myristate transport, cytoplasm-ER membrane | myristate [cytoplasm] <-> myristate [endoplasmic reticulum membrane] | several | - | - | -
r_3682: myristate transport, ER membrane-lipid particle | myristate [endoplasmic reticulum membrane] <-> myristate [lipid particle] | several | - | - | -
r_1790: FMN adenylyltransferase | ATP + FMN + H+ -> diphosphate + FAD | mitochondrion | - | FAD1 | -
r_1794: formate transport | formate [mitochondrion] -> formate [cytoplasm] | several | - | - | -
r_1795: formate transport | formate [extracellular] <-> formate [cytoplasm] | several | - | AQR1 | -
r_1797: fructose-1-phosphate kinase | ATP + D-fructose 1-phosphate -> ADP + D-fructose 1,6-bisphosphate + H+ | cytoplasm | - | - | -
r_1801: GDP transport | GDP [Golgi] <-> GDP [cytoplasm] | several | - | - | -
r_1802: GDP transport | GDP [cytoplasm] <-> GDP [nucleus] | several | - | - | -
r_1809: glycerol-3-phosphate shuttle | glycerol 3-phosphate [cytoplasm] <-> glycerol 3-phosphate [mitochondrion] | several | - | - | -
r_3958: glycerol 3-phosphate transport, mitochondrion-mitochondrial membrane | glycerol 3-phosphate [mitochondrion] <-> glycerol 3-phosphate [mitochondrial membrane] | several | - | - | -
r_1823: guanosine transport | guanosine [extracellular] -> guanosine [cytoplasm] | several | - | - | -
r_1821: guanosine kinase | ATP + guanosine -> ADP + GMP + H+ | cytoplasm | - | - | -
r_1822: guanosine transport | guanosine [cytoplasm] -> guanosine [mitochondrion] | several | - | - | -
r_1824: H+ diffusion | H+ [extracellular] -> H+ [cytoplasm] | several | - | - | -
r_1825: H+ diffusion | H+ [cytoplasm] <-> H+ [endoplasmic reticulum] | several | - | - | -
r_1826: H+ diffusion | H+ [cytoplasm] <-> H+ [Golgi] | several | - | - | -
r_1827: H+ diffusion | H+ [cytoplasm] <-> H+ [lipid particle] | several | - | - | -
r_1829: H+ diffusion | H+ [cytoplasm] <-> H+ [nucleus] | several | - | - | -
r_1830: H+ diffusion | H+ [cytoplasm] <-> H+ [peroxisome] | several | - | - | -
r_1831: H+ diffusion | H+ [cytoplasm] <-> H+ [vacuole] | several | - | - | -
r_1835: hexadecanoate (n-C16:0) transport | palmitate [extracellular] <-> palmitate [cytoplasm] | several | - | - | -
r_3975: palmitate [cytoplasm] SLIME rxn | palmitate -> 0.255421 fatty acid backbone + 0.256429 C16:0 chain | cytoplasm | - | - | -
r_1774: fatty acid transport | palmitate [cytoplasm] <-> palmitate [peroxisome] | several | - | PXA2 and PXA1 | -
r_3510: palmitate transport, cytoplasm-ER membrane | palmitate [cytoplasm] <-> palmitate [endoplasmic reticulum membrane] | several | - | - | -
r_3571: hexadecanoate (n-C16:0) transport, cytoplasm-lipid particle | palmitate [cytoplasm] <-> palmitate [lipid particle] | several | - | - | -
r_3608: palmitate transport, cell envelope-cytoplasm | palmitate [cell envelope] <-> palmitate [cytoplasm] | several | - | - | -
r_3678: palmitate transport, mitochondrial membrane-cytoplasm | palmitate [mitochondrial membrane] <-> palmitate [cytoplasm] | several | - | - | -
r_1836: hexadecenoate (n-C16:1) transport | palmitoleate [extracellular] <-> palmitoleate [cytoplasm] | several | - | - | -
r_3976: palmitoleate [cytoplasm] SLIME rxn | palmitoleate -> 0.253405 fatty acid backbone + 0.254413 C16:1 chain | cytoplasm | - | - | -
r_1775: fatty acid transport | palmitoleate [cytoplasm] <-> palmitoleate [peroxisome] | several | - | - | -
r_3511: palmitoleate transport, cytoplasm-ER membrane | palmitoleate [cytoplasm] <-> palmitoleate [endoplasmic reticulum membrane] | several | - | - | -
r_3572: hexadecenoate (n-C16:1) transport, cytoplasm-lipid particle | palmitoleate [cytoplasm] <-> palmitoleate [lipid particle] | several | - | - | -
r_3609: palmitoleate transport, cell envelope-cytoplasm | palmitoleate [cell envelope] <-> palmitoleate [cytoplasm] | several | - | - | -
r_1839: hydrogen peroxide transport | hydrogen peroxide [cytoplasm] <-> hydrogen peroxide [nucleus] | several | - | - | -
r_1840: hydroxymethylglutaryl-CoA transport | 3-hydroxy-3-methylglutaryl-CoA [cytoplasm] <-> 3-hydroxy-3-methylglutaryl-CoA [mitochondrion] | several | - | - | -
r_1842: hypoxanthine transport | hypoxanthine [extracellular] <-> hypoxanthine [cytoplasm] | several | - | - | -
r_1844: indole-3-acetaldehyde transport | indol-3-ylacetaldehyde [cytoplasm] <-> indol-3-ylacetaldehyde [mitochondrion] | several | - | - | -
r_1845: indole-3-acetaldehyde transport | indol-3-ylacetaldehyde [cytoplasm] <-> indol-3-ylacetaldehyde [extracellular] | several | - | - | -
r_1848: inosine transport | inosine [extracellular] -> inosine [cytoplasm] | several | - | - | -
r_1850: insosine kinase | ATP + inosine -> ADP + H+ + IMP | cytoplasm | - | - | -
r_1871: L-1-pyrroline-3-hydroxy-5-carboxylate spontaneous conversion to L-4-hydroxyglutamate semialdehyde | 1-pyrroline-3-hydroxy-5-carboxylic acid + H+ + H2O -> L-4-hydroxyglutamic semialdehyde | mitochondrion | - | - | -
r_1872: L-2-amino-3-oxobutanoate decarboxylation (spontaneous) | H+ + L-2-amino-3-oxobutanoate -> aminoacetone + CO2 | cytoplasm | - | - | -
r_0200: Aminoacetone:oxygen oxidoreductase(deaminating)(flavin-containing) | aminoacetone + H2O + oxygen -> ammonium + hydrogen peroxide + methylglyoxal | cytoplasm | - | - | -
r_1876: L-arabinitol transport | L-arabinitol [extracellular] <-> L-arabinitol [cytoplasm] | several | - | - | -
r_4489: L-arabinitol:NAD+ 4-oxidoreductase (L-xylulose-forming) | L-arabinitol + NAD -> H+ + NADH + L-xylulose | cytoplasm | 1.1.1.12 | - | -
r_1877: L-arabinoase transport | L-arabinose [extracellular] <-> L-arabinose [cytoplasm] | several | - | HXT7 or HXT4 | -
r_1882: L-carnitine transport | (R)-carnitine [mitochondrion] -> (R)-carnitine [cytoplasm] | several | - | CRC1 | -
r_1884: L-erythro-4-hydroxyglutamate transport | erythro-4-hydroxy-L-glutamic acid [cytoplasm] <-> erythro-4-hydroxy-L-glutamic acid [mitochondrion] | several | - | - | -
r_1885: L-erythro-4-hydroxyglutamate transport | erythro-4-hydroxy-L-glutamic acid [cytoplasm] <-> erythro-4-hydroxy-L-glutamic acid [peroxisome] | several | - | - | -
r_1887: L-glutamate 5-semialdehyde dehydratase | L-glutamic 5-semialdehyde <-> 1-pyrroline-5-carboxylate + H+ + H2O | cytoplasm | - | - | -
r_1895: L-homoserine transport | L-homoserine [extracellular] <-> L-homoserine [cytoplasm] | several | - | - | -
r_1898: L-isoleucine transport | L-isoleucine [mitochondrion] -> L-isoleucine [cytoplasm] | several | - | - | -
r_1908: L-sorbitol transport | L-glucitol [extracellular] <-> L-glucitol [cytoplasm] | several | - | HXT15 or HXT13 or HXT16 or HXT17 | -
r_1910: L-sorbose transport | L-sorbose [extracellular] <-> L-sorbose [cytoplasm] | several | - | HXT15 or HXT7 or HXT6 or HXT3 or HXT13 or HXT10 or HXT4 or HXT1 or HXT5 or HXT8 or HXT9 or HXT16 or HXT2 or HXT17 or HXT11 | -
r_4221: D-Iditol:NAD+ 2-oxidoreductase | NAD + L-iditol <-> H+ + L-sorbose + NADH | cytoplasm | 1.1.1.14 | SOR2 | -
r_1932: mannan transport | mannan [cytoplasm] <-> mannan [endoplasmic reticulum] | several | - | - | -
r_1937: MIPC transport | mannosylinositol phosphorylceramide A (C24) [Golgi] <-> mannosylinositol phosphorylceramide A (C24) [endoplasmic reticulum] | several | - | - | -
r_1938: MIPC transport | mannosylinositol phosphorylceramide B (C24) [Golgi] <-> mannosylinositol phosphorylceramide B (C24) [endoplasmic reticulum] | several | - | - | -
r_1939: MIPC transport | mannosylinositol phosphorylceramide B' (C24) [Golgi] <-> mannosylinositol phosphorylceramide B' (C24) [endoplasmic reticulum] | several | - | - | -
r_1940: MIPC transport | mannosylinositol phosphorylceramide C (C24) [Golgi] <-> mannosylinositol phosphorylceramide C (C24) [endoplasmic reticulum] | several | - | - | -
r_1941: MIPC transport | mannosylinositol phosphorylceramide D (C24) [Golgi] <-> mannosylinositol phosphorylceramide D (C24) [endoplasmic reticulum] | several | - | - | -
r_1942: MIPC transport | mannosylinositol phosphorylceramide A (C26) [Golgi] <-> mannosylinositol phosphorylceramide A (C26) [endoplasmic reticulum] | several | - | - | -
r_1943: MIPC transport | mannosylinositol phosphorylceramide B (C26) [Golgi] <-> mannosylinositol phosphorylceramide B (C26) [endoplasmic reticulum] | several | - | - | -
r_1944: MIPC transport | mannosylinositol phosphorylceramide B' (C26) [Golgi] <-> mannosylinositol phosphorylceramide B' (C26) [endoplasmic reticulum] | several | - | - | -
r_1945: MIPC transport | mannosylinositol phosphorylceramide C (C26) [Golgi] <-> mannosylinositol phosphorylceramide C (C26) [endoplasmic reticulum] | several | - | - | -
r_1946: MIPC transport | mannosylinositol phosphorylceramide D (C26) [Golgi] <-> mannosylinositol phosphorylceramide D (C26) [endoplasmic reticulum] | several | - | - | -
r_1964: NADPH transport | NADPH [cytoplasm] <-> NADPH [endoplasmic reticulum] | several | - | - | -
r_1965: NH3 transport | ammonium [cytoplasm] <-> ammonium [mitochondrion] | several | - | - | -
r_1972: NMN transport | NMN [extracellular] -> NMN [cytoplasm] | several | - | - | -
r_1970: NMN transport | NMN [cytoplasm] <-> NMN [nucleus] | several | - | - | -
r_1971: NMN transport | NMN [cytoplasm] <-> NMN [peroxisome] | several | - | - | -
r_1977: O2 transport | oxygen [cytoplasm] <-> oxygen [endoplasmic reticulum] | several | - | - | -
r_1978: O2 transport | oxygen [cytoplasm] <-> oxygen [mitochondrion] | several | - | - | -
r_1979: O2 transport | oxygen [extracellular] <-> oxygen [cytoplasm] | several | - | - | -
r_1980: O2 transport | oxygen [cytoplasm] <-> oxygen [peroxisome] | several | - | - | -
r_1981: octadecanoate (n-C18:0) transport | stearate [extracellular] <-> stearate [cytoplasm] | several | - | - | -
r_1236: octadecanoate (n-C18:0) transport | stearate [cytoplasm] <-> stearate [peroxisome] | several | - | PXA2 and PXA1 | -
r_3977: stearate [cytoplasm] SLIME rxn | stearate -> 0.283475 fatty acid backbone + 0.284483 C18:0 chain | cytoplasm | - | - | -
r_3512: stearate transport, cytoplasm-ER membrane | stearate [cytoplasm] <-> stearate [endoplasmic reticulum membrane] | several | - | - | -
r_3573: octadecanoate (n-C18:0) transport, cytoplasm-lipid particle | stearate [cytoplasm] <-> stearate [lipid particle] | several | - | - | -
r_3610: stearate transport, cell envelope-cytoplasm | stearate [cell envelope] <-> stearate [cytoplasm] | several | - | - | -
r_3679: stearate transport, mitochondrial membrane-cytoplasm | stearate [mitochondrial membrane] <-> stearate [cytoplasm] | several | - | - | -
r_1990: oxidized glutathione uniport | glutathione disulfide [extracellular] -> glutathione disulfide [cytoplasm] | several | - | OPT1 | -
r_1995: palmitoyl-CoA transport | palmitoyl-CoA [cytoplasm] <-> palmitoyl-CoA [endoplasmic reticulum] | several | - | - | -
r_1998: PAP uniport | adenosine 3',5'-bismonophosphate [extracellular] <-> adenosine 3',5'-bismonophosphate [cytoplasm] | several | - | - | -
r_2008: phosphate transport | phosphate [cytoplasm] <-> phosphate [vacuole] | several | - | PHO91 | -
r_2022: protoporphyrinogen IX transport | protoporphyrinogen [cytoplasm] <-> protoporphyrinogen [mitochondrion] | several | - | - | -
r_2023: PRPP transport | PRPP [cytoplasm] <-> PRPP [mitochondrion] | several | - | - | -
r_2030: pyrimidine phosphatase | 5-amino-6-(5-phosphoribitylamino)uracil + H2O -> 5-amino-6-(D-ribitylamino)uracil + phosphate | cytoplasm | - | - | -
r_2032: pyrophosphate transport | diphosphate [cytoplasm] <-> diphosphate [mitochondrion] | several | - | - | -
r_2040: riboflavin transport | riboflavin [extracellular] -> riboflavin [cytoplasm] | several | - | MCH5 | -
r_2041: ribose transporter | D-ribose [extracellular] -> D-ribose [cytoplasm] | several | - | HXT7 or HXT4 | -
r_2053: squalene transport | squalene [cytoplasm] <-> squalene [endoplasmic reticulum] | several | - | - | -
r_2054: squalene-2,3-epoxide transport | (S)-2,3-epoxysqualene [endoplasmic reticulum] <-> (S)-2,3-epoxysqualene [cytoplasm] | several | - | - | -
r_2064: thiamin phosphatase | H2O + TMP -> phosphate + thiamine | cytoplasm | - | DIA3 | -
r_2069: thiamine-phosphate kinase | ATP + TMP -> ADP + TDP | cytoplasm | - | - | -
r_1269: thiamine diphosphate transport | TDP [cytoplasm] -> TDP [mitochondrion] | several | - | TPC1 | -
r_2080: trehalose vacuolar transport | trehalose [cytoplasm] <-> trehalose [vacuole] | several | - | - | -
r_2084: tryptophol transport | tryptophol [cytoplasm] <-> tryptophol [extracellular] | several | - | - | -
r_2085: tryptophol transport | tryptophol [cytoplasm] <-> tryptophol [mitochondrion] | several | - | - | -
r_2094: water diffusion | H2O [cytoplasm] <-> H2O [endoplasmic reticulum] | several | - | AQY1 | -
r_2095: water diffusion | H2O [cytoplasm] <-> H2O [Golgi] | several | - | - | -
r_2096: water diffusion | H2O [cytoplasm] <-> H2O [mitochondrion] | several | - | - | -
r_2097: water diffusion | H2O [cytoplasm] <-> H2O [nucleus] | several | - | - | -
r_2098: water diffusion | H2O [cytoplasm] <-> H2O [peroxisome] | several | - | - | -
r_2099: water diffusion | H2O [cytoplasm] <-> H2O [vacuole] | several | - | - | -
r_2101: xanthine transport | 9H-xanthine [extracellular] <-> 9H-xanthine [cytoplasm] | several | - | - | -
r_1091: xanthine phosphoribosyltransferase | 9H-xanthine + PRPP -> diphosphate + xanthosine-5-phosphate | cytoplasm | 2.4.2.- | XPT1 | -
r_1620: 5'-nucleotidase (XMP) | H2O + xanthosine-5-phosphate -> phosphate + xanthosine | cytoplasm | - | - | -
r_2103: xanthosine transport | xanthosine [extracellular] -> xanthosine [cytoplasm] | several | - | - | -
r_2125: coenzyme A: cytoplasm to LP | CoA [cytoplasm] <-> CoA [lipid particle] | several | - | - | -
r_2129: proton leak | H+ [cytoplasm] -> H+ [mitochondrion] | several | - | - | -
r_2136: 14-demethyllanosterol transport | 14-demethyllanosterol [extracellular] <-> 14-demethyllanosterol [cytoplasm] | several | - | - | -
r_2184: octanoate (n-C8:0) transport | octanoate [extracellular] <-> octanoate [cytoplasm] | several | - | - | -
r_1776: fatty acid transport | octanoate [cytoplasm] <-> octanoate [peroxisome] | several | - | - | -
r_2185: decanoate (n-C10:0) transport | decanoate [extracellular] <-> decanoate [cytoplasm] | several | - | - | -
r_1770: fatty acid transport | decanoate [cytoplasm] <-> decanoate [peroxisome] | several | - | - | -
r_2186: laurate (n-C12:0) transport | laurate [extracellular] <-> laurate [cytoplasm] | several | - | - | -